MapMan bin: Lipid metabolism > fatty acid biosynthesis > acetyl-CoA carboxylation
Species: Oryza alta
Database: MapMan bin assignment (PLAZA 5.0)
Identifier: 5.1.3
Parent bin: Lipid metabolism > fatty acid biosynthesis
Child terms with annotated genes: Lipid metabolism > fatty acid biosynthesis > acetyl-CoA carboxylation > monomeric acetyl-CoA carboxylase (4)

Lipid metabolism > fatty acid biosynthesis > acetyl-CoA carboxylation > monomeric acetyl-CoA carboxylase (4):
- GWHGAZTO082823
- GWHGAZTO060539
- GWHGAZTO007875
- GWHGAZTO033827
